External stimuli response > symbiont > arbuscule branching > transcription factor (RAD1)
Carica papaya, MapMan bin assignment (PLAZA 5.0)

Identifier: 26.10.2.3
Parent bin: External stimuli response > symbiont > arbuscule branching

Genes assigned to this bin (2):
- Cpa.g.sc34.30
- Cpa.g.sc70.116
